One subsystem of 1359168.3 (emmamglass/ProbioticsAndWomensHealth), a genome-scale metabolic model of Orientia chuto str. Dubai: 3 reactions and 2 genes.
The model file names no subsystems; reactions are grouped by the subsystem or pathway that their identifiers have in BiGG, VMH, KEGG or MetaCyc, so a group may be only a fragment of its pathway.
Gene identifiers with a prefix, such as ott:OTT_0906, appear to be sequence matches in KEGG and can belong to other species.

1. Phosphoenolpyruvate:Udp-N-Acetyl-D-Glucosamine 1-Carboxyvinyl-Transferase, EC 2.5.1.7
   UDP-N-acetylglucosamine + Phosphoenolpyruvate -> UDP-N-acetylglucosamine enolpyruvate + Phosphate  (cytosol)
   Genes: ott:OTT_0906

2. UDP-N-acetylmuramate:NADP+ oxidoreductase, EC 1.1.1.158, 1.3.1.98
   UDP-MurNAc + NADP <-> NADPH + H+ + UDP-N-acetylglucosamine enolpyruvate  (cytosol)
   Genes: ots:OTBS_0599

3. UDP-N-acetylmuramate:NADP+ oxidoreductase, EC 1.1.1.158, 1.3.1.98
   UDP-MurNAc + NAD <-> NADH + H+ + UDP-N-acetylglucosamine enolpyruvate  (cytosol)
   Genes: ots:OTBS_0599

Genes: ott:OTT_0906, ots:OTBS_0599

Subsystem: Amino sugar and nucleotide sugar metabolism